RNA processing > RNA homeostasis > mRNA deadenylation-dependent decay > mRNA decapping complex > scaffold component VCS
Lotus japonicus, MapMan bin assignment (MapMan store resource 543)

Identifier: 16.4.3.2.4
Parent bin: RNA processing > RNA homeostasis > mRNA deadenylation-dependent decay > mRNA decapping complex

Genes assigned to this bin (2):
- lotjagi6g1v0280300
- lotjagi6g1v0138000
